One subsystem of EMBL GEMs Algoriphagus marinus am2, a genome-scale metabolic model of Algoriphagus marinus am2: 80 reactions and 26 genes.
The model file names no subsystems; reactions are grouped by the subsystem or pathway that their identifiers have in BiGG, VMH, KEGG or MetaCyc, so a group may be only a fragment of its pathway.

reaction | equation | compartment | EC | gene rule | PMID
2-Acyl-sn-glycero-3-phosphoethanolamine (n-C18:0) transporter via facilitated diffusion (periplasm) | 2-Acyl-sn-glycero-3-phosphoethanolamine (n-C18:0) [periplasm] → 2-Acyl-sn-glycero-3-phosphoethanolamine (n-C18:0) [cytosol] | several | - | - | -
H+/Isovalerate symport (periplasm) | H+ [periplasm] + 3-Methylbutanoic acid [periplasm] → H+ [cytosol] + 3-Methylbutanoic acid [cytosol] | several | - | WP_075350059.1 | -
Na+/Isovalerate symport (periplasm) | Sodium [periplasm] + 3-Methylbutanoic acid [periplasm] → Sodium [cytosol] + 3-Methylbutanoic acid [cytosol] | several | - | WP_075350059.1 | -
3OXOADPt LPAREN pp RPAREN | H+ [periplasm] + 3-Oxoadipate [periplasm] ⇌ H+ [cytosol] + 3-Oxoadipate [cytosol] | several | - | - | -
4 hydroxyphenylacetate transport in via proton symport periplasm | H+ [periplasm] + 4-Hydroxyphenylacetate [periplasm] → H+ [cytosol] + 4-Hydroxyphenylacetate [cytosol] | several | - | - | -
4-hydroxy-L-threonine transport | H+ [periplasm] + 4-Hydroxy-L-threonine [periplasm] ⇌ 4-Hydroxy-L-threonine [cytosol] + H+ [cytosol] | several | - | - | -
5-Dehydro-D-gluconate transport via proton symport, reversible (periplasm) | 5-Dehydro-D-gluconate [periplasm] + H+ [periplasm] ⇌ 5-Dehydro-D-gluconate [cytosol] + H+ [cytosol] | several | - | WP_075349010.1 | -
Acetoacetate transport via proton symport  (periplasm) | Acetoacetate [periplasm] + H+ [periplasm] ⇌ Acetoacetate [cytosol] + H+ [cytosol] | several | - | WP_075350872.1 | -
Acetate reversible transport via proton symport (periplasm) | Acetate [periplasm] + H+ [periplasm] ⇌ Acetate [cytosol] + H+ [cytosol] | several | - | WP_075350059.1 | -
Na+/Acetate symport (periplasm) | Acetate [periplasm] + Sodium [periplasm] ⇌ Acetate [cytosol] + Sodium [cytosol] | several | - | WP_075350059.1 | -
D-alanyl-D-alanine (DalaDala) transport via ABC system (periplasm) | ATP [cytosol] + H2O [cytosol] + D-Alanyl-D-alanine [periplasm] → ADP [cytosol] + D-Alanyl-D-alanine [cytosol] + H+ [cytosol] + Phosphate [cytosol] | several | - | - | -
Arginine/agmatine antiport (periplasm) | Agmatine [cytosol] + L-Arginine [periplasm] ⇌ L-Arginine [cytosol] + Agmatine [periplasm] | several | - | WP_075351055.1 | -
Arginine/ornithine antiporter (periplasm) | Ornithine [cytosol] + L-Arginine [periplasm] ⇌ L-Arginine [cytosol] + Ornithine [periplasm] | several | - | WP_083639142.1 | -
L-aspartate transport in via proton symport (periplasm) | L-Aspartate [periplasm] + H+ [periplasm] → L-Aspartate [cytosol] + H+ [cytosol] | several | - | WP_075350163.1 | -
Butyrate transport via proton symport, reversible (periplasm) | Butyrate (n-C4:0) [periplasm] + H+ [periplasm] ⇌ Butyrate (n-C4:0) [cytosol] + H+ [cytosol] | several | - | WP_075350059.1 or WP_075350872.1 | -
Butyrate transport via sodium symport (periplasm) | Butyrate (n-C4:0) [periplasm] + Sodium [periplasm] → Butyrate (n-C4:0) [cytosol] + Sodium [cytosol] | several | - | WP_075350059.1 | -
CO2 transporter via diffusion (periplasm) | CO2 [periplasm] ⇌ CO2 [cytosol] | several | - | none (spontaneous) | -
D-alanine transport in via proton symport (periplasm) | D-Alanine [periplasm] + H+ [periplasm] → D-Alanine [cytosol] + H+ [cytosol] | several | - | - | -
D-arabinose transport via proton antiport (periplasm) | H+ [periplasm] + D Arabinose [cytosol] → H+ [cytosol] + D Arabinose [periplasm] | several | - | WP_075349219.1 or WP_075350507.1 | -
Ethanol reversible transport via diffusion (periplasm) | Ethanol [periplasm] ⇌ Ethanol [cytosol] | several | - | none (spontaneous) | -
Fatty-acid--CoA ligase (isobutanoate transport via vectoral Co-A coupling) | ATP [cytosol] + CoA [cytosol] + H+ [periplasm] + Isobutyrate [periplasm] → AMP [cytosol] + H+ [cytosol] + Diphosphate [cytosol] + Isobutyryl-CoA [cytosol] | several | - | - | -
Iron (II) transport via ABC system (GTP) (periplasm) | GTP [cytosol] + H2O [cytosol] + Fe2+ [periplasm] → Fe2+ [cytosol] + GDP [cytosol] + H+ [cytosol] + Phosphate [cytosol] | several | - | WP_075349133.1 | -
Iron (III) transport via ABC system (GTP) (periplasm) | GTP [cytosol] + H2O [cytosol] + Fe3+ [periplasm] → Fe3+ [cytosol] + GDP [cytosol] + H+ [cytosol] + Phosphate [cytosol] | several | - | WP_075349133.1 | -
L-fucose transport via proton symport (periplasm) | L-Fucose [periplasm] + H+ [periplasm] ⇌ L-Fucose [cytosol] + H+ [cytosol] | several | - | WP_075352071.1 | -
Sn-glycerol-3-phosphoethanolamine transport via ABC system (periplasm) | ATP [cytosol] + H2O [cytosol] + Sn-Glycero-3-phosphoethanolamine [periplasm] → ADP [cytosol] + Sn-Glycero-3-phosphoethanolamine [cytosol] + H+ [cytosol] + Phosphate [cytosol] | several | - | - | -
Sn-glycerol-3-phosphoglycerol transport via ABC system (periplasm) | ATP [cytosol] + H2O [cytosol] + Glycerophosphoglycerol [periplasm] → ADP [cytosol] + Glycerophosphoglycerol [cytosol] + H+ [cytosol] + Phosphate [cytosol] | several | - | - | -
D-galacturonate transport via proton symport, reversible (periplasm) | D-Galacturonate [periplasm] + H+ [periplasm] ⇌ D-Galacturonate [cytosol] + H+ [cytosol] | several | - | - | -
D-gluconate transport via proton symport, reversible (periplasm) | D-Gluconate [periplasm] + H+ [periplasm] ⇌ D-Gluconate [cytosol] + H+ [cytosol] | several | - | WP_075349010.1 or WP_075351957.1 | -
D-glucose transport in via proton symport (periplasm) | D-Glucose [periplasm] + H+ [periplasm] → D-Glucose [cytosol] + H+ [cytosol] | several | - | WP_075352305.1 | -
L-glutamate transport via proton symport, reversible (periplasm) | L-Glutamate [periplasm] + H+ [periplasm] ⇌ L-Glutamate [cytosol] + H+ [cytosol] | several | - | WP_075350163.1 | -
Sn-Glycerol 3-phosphate transport via ABC system (periplasm) | ATP [cytosol] + H2O [cytosol] + Glycerol 3-phosphate [periplasm] → ADP [cytosol] + Glycerol 3-phosphate [cytosol] + H+ [cytosol] + Phosphate [cytosol] | several | 3.6.3.20 | - | -
Glycerol transport via channel (periplasm) | Glycerol [cytosol] ⇌ Glycerol [periplasm] | several | - | none (spontaneous) | -
Glutathione export via ABC system (cytoplasm to periplasm) | ATP [cytosol] + Reduced glutathione [cytosol] + H2O [cytosol] → ADP [cytosol] + H+ [cytosol] + Phosphate [cytosol] + Reduced glutathione [periplasm] | several | - | WP_075351843.1 | -
H2O transport via diffusion (periplasm) | H2O [periplasm] ⇌ H2O [cytosol] | several | - | WP_075348842.1 (can also be spontaneous) | -
Hexanoate transport via proton symport, reversible (periplasm) | H+ [periplasm] + Hexanoate (n-C6:0) [periplasm] ⇌ H+ [cytosol] + Hexanoate (n-C6:0) [cytosol] | several | - | WP_075350872.1 | -
L-idonate transport via proton symport, reversible (periplasm) | H+ [periplasm] + L-Idonate [periplasm] ⇌ H+ [cytosol] + L-Idonate [cytosol] | several | 3.6.3 | WP_075349010.1 | -
Na+/myo-inositol symporter (periplasm) | Myo-Inositol [periplasm] + Sodium [periplasm] → Myo-Inositol [cytosol] + Sodium [cytosol] | several | - | WP_075351410.1 | -
KDO(2)-lipid IV A transport via ABC system (periplasm) | ATP [cytosol] + H2O [cytosol] + KDO(2)-lipid IV(A) [cytosol] → ADP [cytosol] + H+ [cytosol] + Phosphate [cytosol] + KDO(2)-lipid IV(A) [periplasm] | several | - | WP_075350589.1 or WP_075350602.1 | -
Methanol reversible transport via diffusion (periplasm) | Methanol [periplasm] ⇌ Methanol [cytosol] | several | - | none (spontaneous) | -
Oxalate:Formate antiporter (periplasm) | Formate [cytosol] + Oxalate [periplasm] ⇌ Oxalate [cytosol] + Formate [periplasm] | several | - | - | -
Phosphatidate transport via ABC system (n-C12:0, periplasm) | ATP [cytosol] + H2O [cytosol] + 1,2-didodecanoyl-sn-glycerol 3-phosphate [cytosol] → ADP [cytosol] + H+ [cytosol] + Phosphate [cytosol] + 1,2-didodecanoyl-sn-glycerol 3-phosphate [periplasm] | several | - | WP_075350589.1 or WP_075350602.1 | -
Phosphatidate transport via ABC system (n-C14:0, periplasm) | ATP [cytosol] + H2O [cytosol] + 1,2-ditetradecanoyl-sn-glycerol 3-phosphate [cytosol] → ADP [cytosol] + H+ [cytosol] + Phosphate [cytosol] + 1,2-ditetradecanoyl-sn-glycerol 3-phosphate [periplasm] | several | - | WP_075350589.1 or WP_075350602.1 | -
Phosphatidate transport via ABC system (n-C14:1, periplasm) | ATP [cytosol] + H2O [cytosol] + 1,2-ditetradec-7-enoyl-sn-glycerol 3-phosphate [cytosol] → ADP [cytosol] + H+ [cytosol] + Phosphate [cytosol] + 1,2-ditetradec-7-enoyl-sn-glycerol 3-phosphate [periplasm] | several | - | WP_075350589.1 or WP_075350602.1 | -
Phosphatidate transport via ABC system (n-C16:0, periplasm) | ATP [cytosol] + H2O [cytosol] + 1,2-dihexadecanoyl-sn-glycerol 3-phosphate [cytosol] → ADP [cytosol] + H+ [cytosol] + Phosphate [cytosol] + 1,2-dihexadecanoyl-sn-glycerol 3-phosphate [periplasm] | several | - | WP_075350589.1 or WP_075350602.1 | -
Phosphatidate transport via ABC system (n-C16:1, periplasm) | ATP [cytosol] + H2O [cytosol] + 1,2-dihexadec-9-enoyl-sn-glycerol 3-phosphate [cytosol] → ADP [cytosol] + H+ [cytosol] + Phosphate [cytosol] + 1,2-dihexadec-9-enoyl-sn-glycerol 3-phosphate [periplasm] | several | - | WP_075350589.1 or WP_075350602.1 | -
Phosphatidate transport via ABC system (n-C18:0, periplasm) | ATP [cytosol] + H2O [cytosol] + 1,2-dioctadecanoyl-sn-glycerol 3-phosphate [cytosol] → ADP [cytosol] + H+ [cytosol] + Phosphate [cytosol] + 1,2-dioctadecanoyl-sn-glycerol 3-phosphate [periplasm] | several | - | WP_075350589.1 or WP_075350602.1 | -
Phosphatidate transport via ABC system (n-C18:1, periplasm) | ATP [cytosol] + H2O [cytosol] + 1,2-dioctadec-11-enoyl-sn-glycerol 3-phosphate [cytosol] → ADP [cytosol] + H+ [cytosol] + Phosphate [cytosol] + 1,2-dioctadec-11-enoyl-sn-glycerol 3-phosphate [periplasm] | several | - | WP_075350589.1 or WP_075350602.1 | -
Phenylacetic acid transport via sodium symport MSF | Sodium [periplasm] + Phenylacetic acid [periplasm] ⇌ Sodium [cytosol] + Phenylacetic acid [cytosol] | several | - | - | -
Phosphatidylethanolamine transport via ABC system (n-C12:0, periplasm) | ATP [cytosol] + H2O [cytosol] + Phosphatidylethanolamine (didodecanoyl, n-C12:0) [cytosol] → ADP [cytosol] + H+ [cytosol] + Phosphate [cytosol] + Phosphatidylethanolamine (didodecanoyl, n-C12:0) [periplasm] | several | - | WP_075350589.1 or WP_075350602.1 | -
Phosphatidylethanolamine transport via ABC system (n-C14:0, periplasm) | ATP [cytosol] + H2O [cytosol] + Phosphatidylethanolamine (ditetradecanoyl, n-C14:0) [cytosol] → ADP [cytosol] + H+ [cytosol] + Phosphate [cytosol] + Phosphatidylethanolamine (ditetradecanoyl, n-C14:0) [periplasm] | several | - | WP_075350589.1 or WP_075350602.1 | -
Phosphatidylethanolamine transport via ABC system (n-C14:1, periplasm) | ATP [cytosol] + H2O [cytosol] + Phosphatidylethanolamine (ditetradec-7-enoyl, n-C14:1) [cytosol] → ADP [cytosol] + H+ [cytosol] + Phosphate [cytosol] + Phosphatidylethanolamine (ditetradec-7-enoyl, n-C14:1) [periplasm] | several | - | WP_075350589.1 or WP_075350602.1 | -
Phosphatidylethanolamine transport via ABC system (n-C16:0, periplasm) | ATP [cytosol] + H2O [cytosol] + Phosphatidylethanolamine (dihexadecanoyl, n-C16:0) [cytosol] → ADP [cytosol] + H+ [cytosol] + Phosphate [cytosol] + Phosphatidylethanolamine (dihexadecanoyl, n-C16:0) [periplasm] | several | - | WP_075350589.1 or WP_075350602.1 | -
Phosphatidylethanolamine transport via ABC system (n-C16:1, periplasm) | ATP [cytosol] + H2O [cytosol] + Phosphatidylethanolamine (dihexadec-9enoyl, n-C16:1) [cytosol] → ADP [cytosol] + H+ [cytosol] + Phosphate [cytosol] + Phosphatidylethanolamine (dihexadec-9enoyl, n-C16:1) [periplasm] | several | - | WP_075350589.1 or WP_075350602.1 | -
Phosphatidylethanolamine transport via ABC system (n-C18:0, periplasm) | ATP [cytosol] + H2O [cytosol] + Phosphatidylethanolamine (dioctadecanoyl, n-C18:0) [cytosol] → ADP [cytosol] + H+ [cytosol] + Phosphate [cytosol] + Phosphatidylethanolamine (dioctadecanoyl, n-C18:0) [periplasm] | several | - | WP_075350589.1 or WP_075350602.1 | -
Phosphatidylethanolamine transport via ABC system (n-C18:1, periplasm) | ATP [cytosol] + H2O [cytosol] + Phosphatidylethanolamine (dioctadec-11-enoyl, n-C18:1) [cytosol] → ADP [cytosol] + H+ [cytosol] + Phosphate [cytosol] + Phosphatidylethanolamine (dioctadec-11-enoyl, n-C18:1) [periplasm] | several | - | WP_075350589.1 or WP_075350602.1 | -
Phosphatidylglycerol transport via ABC system (n-C12:0, periplasm) | ATP [cytosol] + H2O [cytosol] + Phosphatidylglycerol (didodecanoyl, n-C12:0) [cytosol] → ADP [cytosol] + H+ [cytosol] + Phosphate [cytosol] + Phosphatidylglycerol (didodecanoyl, n-C12:0) [periplasm] | several | - | WP_075350589.1 or WP_075350602.1 | -
Phosphatidylglycerol transport via ABC system (n-C14:0, periplasm) | ATP [cytosol] + H2O [cytosol] + Phosphatidylglycerol (ditetradecanoyl, n-C14:0) [cytosol] → ADP [cytosol] + H+ [cytosol] + Phosphate [cytosol] + Phosphatidylglycerol (ditetradecanoyl, n-C14:0) [periplasm] | several | - | WP_075350589.1 or WP_075350602.1 | -
Phosphatidylglycerol transport via ABC system (n-C14:1, periplasm) | ATP [cytosol] + H2O [cytosol] + Phosphatidylglycerol (ditetradec-7-enoyl, n-C14:1) [cytosol] → ADP [cytosol] + H+ [cytosol] + Phosphate [cytosol] + Phosphatidylglycerol (ditetradec-7-enoyl, n-C14:1) [periplasm] | several | - | WP_075350589.1 or WP_075350602.1 | -
Phosphatidylglycerol transport via ABC system (n-C16:0, periplasm) | ATP [cytosol] + H2O [cytosol] + Phosphatidylglycerol (dihexadecanoyl, n-C16:0) [cytosol] → ADP [cytosol] + H+ [cytosol] + Phosphate [cytosol] + Phosphatidylglycerol (dihexadecanoyl, n-C16:0) [periplasm] | several | - | WP_075350589.1 or WP_075350602.1 | -
Phosphatidylglycerol transport via ABC system (n-C16:1, periplasm) | ATP [cytosol] + H2O [cytosol] + Phosphatidylglycerol (dihexadec-9-enoyl, n-C16:1) [cytosol] → ADP [cytosol] + H+ [cytosol] + Phosphate [cytosol] + Phosphatidylglycerol (dihexadec-9-enoyl, n-C16:1) [periplasm] | several | - | WP_075350589.1 or WP_075350602.1 | -
Phosphatidylglycerol transport via ABC system (n-C18:0, periplasm) | ATP [cytosol] + H2O [cytosol] + Phosphatidylglycerol (dioctadecanoyl, n-C18:0) [cytosol] → ADP [cytosol] + H+ [cytosol] + Phosphate [cytosol] + Phosphatidylglycerol (dioctadecanoyl, n-C18:0) [periplasm] | several | - | WP_075350589.1 or WP_075350602.1 | -
Phosphatidylglycerol transport via ABC system (n-C18:1, periplasm) | ATP [cytosol] + H2O [cytosol] + Phosphatidylglycerol (dioctadec-11-enoyl, n-C18:1) [cytosol] → ADP [cytosol] + H+ [cytosol] + Phosphate [cytosol] + Phosphatidylglycerol (dioctadec-11-enoyl, n-C18:1) [periplasm] | several | - | WP_075350589.1 or WP_075350602.1 | -
Phosphatidylglycerophosphate transport via ABC system (n-C16:1, periplasm) | ATP [cytosol] + H2O [cytosol] + Phosphatidylglycerophosphate (dihexadec-9-enoyl, n-C16:1) [cytosol] → ADP [cytosol] + H+ [cytosol] + Phosphate [cytosol] + Phosphatidylglycerophosphate (dihexadec-9-enoyl, n-C16:1) [periplasm] | several | - | WP_075350589.1 or WP_075350602.1 | -
Inorganic diphosphatase (one proton translocation) (periplasm) | H2O [cytosol] + Diphosphate [cytosol] → 2 Phosphate [cytosol] + H+ [periplasm] | several | 3.6.1.1 | WP_075352176.1 | -
H+/Propionate symporter (periplasm) | H+ [periplasm] + Propionate (n-C3:0) [periplasm] → H+ [cytosol] + Propionate (n-C3:0) [cytosol] | several | - | WP_075350059.1 | -
Na+/Propionate symporter (periplasm) | Sodium [periplasm] + Propionate (n-C3:0) [periplasm] → Sodium [cytosol] + Propionate (n-C3:0) [cytosol] | several | - | WP_075350059.1 or WP_075351201.1 | -
Na+/Proline-L symporter (periplasm) | Sodium [periplasm] + L-Proline [periplasm] → Sodium [cytosol] + L-Proline [cytosol] | several | - | WP_075351201.1 | -
Putrescine transport via ABC system (periplasm) | ATP [cytosol] + H2O [cytosol] + Putrescine [periplasm] → ADP [cytosol] + H+ [cytosol] + Phosphate [cytosol] + Putrescine [cytosol] | several | 3.6.3.31 | WP_075349616.1 | -
Pyridoxamine import | Pyridoxamine [periplasm] → Pyridoxamine [cytosol] | several | - | - | -
Pyruvate reversible transport via proton symport (periplasm) | H+ [periplasm] + Pyruvate [periplasm] ⇌ H+ [cytosol] + Pyruvate [cytosol] | several | - | WP_075350059.1 | -
Pyruvate transport via sodium symport | Sodium [periplasm] + Pyruvate [periplasm] → Sodium [cytosol] + Pyruvate [cytosol] | several | - | WP_075350059.1 | -
Salmochelin S4 transport via ABC system periplasm | ATP [cytosol] + H2O [cytosol] + Salmochelin-S4 [cytosol] → ADP [cytosol] + H+ [cytosol] + Phosphate [cytosol] + Salmochelin-S4 [periplasm] | several | - | WP_075351321.1 | -
Taurine transport via ABC system (periplasm) | ATP [cytosol] + H2O [cytosol] + Taurine [periplasm] → ADP [cytosol] + H+ [cytosol] + Phosphate [cytosol] + Taurine [cytosol] | several | 3.6.3.36 | - | -
D-xylose transport in via proton symport (periplasm) | H+ [periplasm] + D-Xylose [periplasm] → H+ [cytosol] + D-Xylose [cytosol] | several | - | WP_075352305.1 or WP_075352442.1 | -
L-arabinose transport via proton symport (periplasm) | L-Arabinose [periplasm] + H+ [periplasm] ⇌ L-Arabinose [cytosol] + H+ [cytosol] | several | - | - | -
L-arabinose transport via proton antiport (periplasm) | L-Arabinose [cytosol] + H+ [periplasm] → H+ [cytosol] + L-Arabinose [periplasm] | several | - | WP_075350507.1 | -
Indole transport via proton symport, irreversible (periplasm) | H+ [cytosol] + Indole [cytosol] → H+ [periplasm] + Indole [periplasm] | several | - | WP_075348679.1 or WP_075349005.1 or (WP_075348678.1 and WP_075351701.1) | -
Indole transport via proton symport, reversible (periplasm) | H+ [periplasm] + Indole [periplasm] ⇌ H+ [cytosol] + Indole [cytosol] | several | - | - | -
Melibiose transport in via symport (periplasm) | H+ [periplasm] + Melibiose [periplasm] → H+ [cytosol] + Melibiose [cytosol] | several | - | - | -
Melibiose transport in via antiport (periplasm) | Melibiose [cytosol] + H+ [periplasm] → H+ [cytosol] + Melibiose [periplasm] | several | - | WP_075350507.1 | -

Subsystem: Transport, Inner Membrane